Organism: Carica papaya
Source: MapMan bin assignment (PLAZA 5.0)

Molybdopterin sulfurase (1):
Cpa.g.sc67.56

MapMan bin: Coenzyme metabolism > molybdenum cofactor biosynthesis > modification
Identifier: 7.1.4
Parent bin: Coenzyme metabolism > molybdenum cofactor biosynthesis
Child terms with annotated genes: Coenzyme metabolism > molybdenum cofactor biosynthesis > modification > molybdopterin sulfurase (ABA3) (1)
